Organism: Glaciimonas soli. Proteins placed by automatic annotation (unreviewed entries).

Sub-pathway: D-glyceraldehyde 3-phosphate and glycerone phosphate from D-glucose
Step 2 of 4: glucose-6-phosphate isomerase (EC 5.3.1.9). Genes: pgi (GEV47_12265, A0A843YNM4)
  alpha-D-glucose 6-phosphate = beta-D-fructose 6-phosphate [RHEA:11816]
Step 4 of 4: fructose-bisphosphate aldolase (EC 4.1.2.13). Genes: GEV47_14550 (A0A843YZD2)
  beta-D-fructose 1,6-bisphosphate = D-glyceraldehyde 3-phosphate + dihydroxyacetone phosphate [RHEA:14729]

Sub-pathway: D-glyceraldehyde 3-phosphate from glycerone phosphate
Step 1 of 1: triose-phosphate isomerase (EC 5.3.1.1). Genes: tpiA (GEV47_00530, A0A843YP60)
  D-glyceraldehyde 3-phosphate = dihydroxyacetone phosphate [RHEA:18585]

Sub-pathway: pyruvate from D-glyceraldehyde 3-phosphate
Step 2 of 5: phosphoglycerate kinase (EC 2.7.2.3). Genes: pgk (GEV47_14560, A0A843YWM4)
  (2R)-3-phosphoglycerate + ATP = (2R)-3-phospho-glyceroyl phosphate + ADP [RHEA:14801]
Step 3 of 5: phosphoglycerate mutase (2,3-diphosphoglycerate-dependent) (EC 5.4.2.11); phosphoglycerate mutase (2,3-diphosphoglycerate-independent) (EC 5.4.2.12). Genes: gpmA (GEV47_06355, A0A843YKG0)
  (2R)-2-phosphoglycerate = (2R)-3-phosphoglycerate [RHEA:15901]
Step 4 of 5: phosphopyruvate hydratase (EC 4.2.1.11). Genes: eno (GEV47_15100, A0A843YWF6)
  (2R)-2-phosphoglycerate = phosphoenolpyruvate + H2O [RHEA:10164]
Step 5 of 5: pyruvate kinase (EC 2.7.1.40). Genes: pyk (GEV47_10975, A0A843YMV6), pyk (GEV47_14555, A0A843YV77)
  pyruvate + ATP = phosphoenolpyruvate + ADP + H(+) [RHEA:18157]

Pathway: glycolysis (carbohydrate degradation) in Glaciimonas soli.
